L-phenylalanine degradation in Mesorhizobium australicum WSM2073

Class: Amino-acid degradation. Proteins placed by automatic annotation (unreviewed entries).

Sub-pathway: acetoacetate and fumarate from L-phenylalanine
Step 1 of 6: phenylalanine 4-monooxygenase (EC 1.14.16.1). Genes: Mesau_00447 (L0KD61)
  (6R)-L-erythro-5,6,7,8-tetrahydrobiopterin + L-phenylalanine + O2 = (4aS,6R)-4a-hydroxy-L-erythro-5,6,7,8-tetrahydrobiopterin + L-tyrosine [RHEA:20273]
Step 4 of 6: homogentisate 1,2-dioxygenase (EC 1.13.11.5). Genes: hmgA (Mesau_04613, L0KNE1)
  homogentisate + O2 = 4-maleylacetoacetate + H(+) [RHEA:15449]
